EMBL GEMs Glycomyces sambucus CGMCC 4 3147: Arginine and proline metabolism
Organism: Glycomyces sambucus CGMCC 4 3147
27 reactions and 24 genes.
The model file names no subsystems; reactions are grouped by the subsystem or pathway that their identifiers have in BiGG, VMH, KEGG or MetaCyc, so a group may be only a fragment of its pathway.

reaction | equation | compartment | EC | gene rule | PMID
Acetylornithine deacetylase | N2-Acetyl-L-ornithine + H2O → Acetate + Ornithine | cytosol | 3.5.1.16 | WP_091049791.1 | -
Ornithine carbamoyltransferase | Carbamoyl phosphate + Ornithine ⇌ L-Citrulline + H+ + Phosphate | cytosol | 2.1.3.3 | WP_091044782.1 | -
Argininosuccinate synthase | L-Aspartate + ATP + L-Citrulline → AMP + N(omega)-(L-Arginino)succinate + H+ + Diphosphate | cytosol | 6.3.4.5 | WP_091043116.1 | -
Argininosuccinate lyase | N(omega)-(L-Arginino)succinate ⇌ L-Arginine + Fumarate | cytosol | 4.3.2.1 | WP_091043113.1 | -
Ornithine transaminase | 2-Oxoglutarate + Ornithine → L-Glutamate + L-Glutamate 5-semialdehyde | cytosol | 2.6.1.13 | WP_091050578.1 | -
L-glutamate 5-semialdehyde dehydratase (spontaneous) | L-Glutamate 5-semialdehyde → 1-Pyrroline-5-carboxylate + H+ + H2O | cytosol | - | none (spontaneous) | -
1-pyrroline-5-carboxylate dehydrogenase | 1-Pyrroline-5-carboxylate + 2 H2O + NAD+ → L-Glutamate + H+ + NADH | cytosol | 1.5.1.12 | WP_091048118.1 or WP_091050195.1 | -
N-acetylglutamate synthase | Acetyl-CoA + L-Glutamate → N-Acetyl-L-glutamate + CoA + H+ | cytosol | 2.3.1.1 | WP_091043127.1 | -
Acetylglutamate kinase | N-Acetyl-L-glutamate + ATP → N-Acetyl-L-glutamyl 5-phosphate + ADP | cytosol | 2.7.2.8 | WP_091043124.1 | -
N-acetyl-g-glutamyl-phosphate reductase | N-Acetyl-L-glutamate 5-semialdehyde + NADP+ + Phosphate ⇌ N-Acetyl-L-glutamyl 5-phosphate + H+ + NADPH | cytosol | 1.2.1.38 | WP_091043130.1 | -
Acetylornithine transaminase | N2-Acetyl-L-ornithine + 2-Oxoglutarate ⇌ N-Acetyl-L-glutamate 5-semialdehyde + L-Glutamate | cytosol | 2.6.1.11 | WP_091043121.1 | -
N-acetylornithine deacetylase | N-Acetyl-L-glutamate 5-semialdehyde + H2O → Acetate + L-Glutamate 5-semialdehyde | cytosol | - | WP_091049791.1 | -
Pyrroline-5-carboxylate reductase | 1-Pyrroline-5-carboxylate + 2 H+ + NADPH → NADP+ + L-Proline | cytosol | 1.5.1.2 | WP_091054246.1 | -
Proline dehydrogenase | FAD + L-Proline → 1-Pyrroline-5-carboxylate + FADH2 + H+ | cytosol | 1.5.99.8 | WP_091048267.1 or WP_091050195.1 | -
Pyrroline-5-carboxylate reductase(nadh) | 1-Pyrroline-5-carboxylate + 2 H+ + NADH → NAD+ + L-Proline | cytosol | 1.5.99.8 | WP_091054246.1 | -
Adenosylmethionine decarboxylase | S-Adenosyl-L-methionine + H+ → S-Adenosylmethioninamine + CO2 | cytosol | 4.1.1.50 | - | -
Spermidine synthase | S-Adenosylmethioninamine + Putrescine → 5-Methylthioadenosine + H+ + Spermidine | cytosol | 2.5.1.16 | WP_091043537.1 | -
Methylthioadenosine nucleosidase | 5-Methylthioadenosine + H2O → 5-Methylthio-D-ribose + Adenine | cytosol | 3.2.2.9 | WP_091051847.1 | -
Agmatinase | Agmatine + H2O → Putrescine + Urea | cytosol | 3.5.3.11 | WP_091042229.1 | -
Putrescine Transaminase | 2-Oxoglutarate + Putrescine → 4-Aminobutanal + L-Glutamate | cytosol | 2.6.1.82 | - | -
Aminobutyraldehyde dehydrogenase | 4-Aminobutanal + H2O + NAD+ → 4-Aminobutanoate + 2 H+ + NADH | cytosol | 1.2.1.3 | WP_091048483.1 or WP_091049121.1 or WP_091051230.1 | -
4-aminobutyrate transaminase | 4-Aminobutanoate + 2-Oxoglutarate → L-Glutamate + Succinic semialdehyde | cytosol | 2.6.1.19 | - | -
Gamma-hydroxybutyrate dehydrogenase (NADH) | H+ + NADH + Succinic semialdehyde ⇌ Gamma-hydroxybutyrate + NAD+ | cytosol | 1.1.1.61 | - | -
Succinate-semialdehyde dehydrogenase (NAD) | H2O + NAD+ + Succinic semialdehyde → 2 H+ + NADH + Succinate | cytosol | 1.2.1.24 | WP_091042740.1 | -
Succinate-semialdehyde dehydrogenase (NADP) | H2O + NADP+ + Succinic semialdehyde → 2 H+ + NADPH + Succinate | cytosol | 1.2.1.79 | WP_091042740.1 or WP_091046581.1 | -
Aminopeptidase (pro-gly) | H2O + L-Prolinylglycine → Glycine + L-Proline | cytosol | - | WP_091044151.1 | -
Carbamoyl-phosphate synthase (glutamine-hydrolysing) | 2 ATP + L-Glutamine + H2O + Bicarbonate → 2 ADP + Carbamoyl phosphate + L-Glutamate + 2 H+ + Phosphate | cytosol | 6.3.5.5 | WP_091051058.1 or WP_091051062.1 | -

Genes: WP_091048483.1, WP_091049121.1, WP_091051230.1, WP_091043124.1, WP_091043127.1, WP_091049791.1, WP_091043121.1, WP_091042229.1, WP_091043130.1, WP_091044151.1, WP_091043113.1, WP_091043116.1, WP_091051058.1, WP_091051062.1, WP_091051847.1, WP_091044782.1, WP_091050578.1, WP_091048118.1, WP_091050195.1, WP_091054246.1, WP_091048267.1, WP_091043537.1, WP_091042740.1, WP_091046581.1